MapMan bin: RNA processing > organelle RNA modification > C-to-U RNA editing > PPR-type RNA editing factor activities > RNA editing factor *(CRR4)
Species: Solanum tuberosum
Database: MapMan bin assignment (Mercator4 v7, UniTato)
Identifier: 15.7.3.3.55
Parent bin: RNA processing > organelle RNA modification > C-to-U RNA editing > PPR-type RNA editing factor activities

Genes assigned to this bin (1):
- Soltu.DM.01G031890
